Propanoate metabolism in Escherichia coli ERR2221401
Subsystem of AGORA2 Escherichia coli ERR2221401, a genome-scale metabolic model of Escherichia coli ERR2221401, version 2.01. It holds 12 reactions and 17 genes.

1. S Propane 1 2 diol dehydratase, EC 4.2.1.28
   (S)-propane-1,2-diol → H2O + Propanal  (cytosol)
   Genes: ERR2221401.contigs.RAST.CDS.949 or ERR2221401.contigs.RAST.CDS.947 or ERR2221401.contigs.RAST.CDS.948

2. Acetoacetyl Coenzyme A:Acetate Coa-Transferase, EC 6.2.1.16
   Acetoacetate + ATP + CoA → Acetoacetyl-CoA + AMP + Diphosphate  (cytosol)
   Genes: unknown gene and ERR2221401.contigs.RAST.CDS.1722

3. Methylmalonyl-CoA mutase, EC 5.4.99.2
   Succinyl-CoA ⇌ (R)-methylmalonyl-CoA(5-)  (cytosol)
   Genes: ERR2221401.contigs.RAST.CDS.2025

4. 2-Oxobutanoate formate lyase, EC 2.3.1.54
   2-Oxobutanoate + CoA → Formate + Propanoyl-CoA  (cytosol)
   Genes: (ERR2221401.contigs.RAST.CDS.2330 or ERR2221401.contigs.RAST.CDS.3802 or ERR2221401.contigs.RAST.CDS.3170 or ERR2221401.contigs.RAST.CDS.3087) or ERR2221401.contigs.RAST.CDS.3802

5. 2-Methylcitrate Synthase, EC 2.3.3.5
   H2O + Oxaloacetate + Propanoyl-CoA → 2-methylcitrate(3-) + CoA + H+  (cytosol)
   Genes: ERR2221401.contigs.RAST.CDS.2234

6. 2-methylcitrate dehydratase, EC 4.2.1.79
   2-methylcitrate(3-) → (Z)-but-2-ene-1,2,3-tricarboxylate + H2O  (cytosol)
   Genes: ERR2221401.contigs.RAST.CDS.2235

7. 2-methylisocitrate dehydratase, EC 4.2.1.99
   (Z)-but-2-ene-1,2,3-tricarboxylate + H2O → (2S,3R)-3-hydroxybutane-1,2,3-tricarboxylate  (cytosol)

8. methylisocitrate lyase, EC 4.1.3.30
   (2S,3R)-3-hydroxybutane-1,2,3-tricarboxylate ⇌ Pyruvate + Succinate  (cytosol)
   Genes: ERR2221401.contigs.RAST.CDS.2233

9. Phosphate acetyltransferase, EC 2.3.1.8
   phosphate + Propanoyl-CoA → CoA + Propanoyl phosphate  (cytosol)
   Genes: ERR2221401.contigs.RAST.CDS.4226

10. Propionate kinase, EC 2.7.2.1
   ADP + Propanoyl phosphate ⇌ ATP + Propionate  (cytosol)
   Genes: (ERR2221401.contigs.RAST.CDS.4225 or ERR2221401.contigs.RAST.CDS.3803) or ERR2221401.contigs.RAST.CDS.3803

11. Acetate Coenzyme A Ligase (ADP-Forming), EC 6.2.1.13
   ATP + CoA + Propionate → ADP + phosphate + Propanoyl-CoA  (cytosol)
   Genes: ERR2221401.contigs.RAST.CDS.2236 and ERR2221401.contigs.RAST.CDS.2779

12. Acetyl Coenzyme A Synthase (Propionate), EC 6.2.1.17
   ATP + CoA + Propionate → AMP + Propanoyl-CoA + Diphosphate  (cytosol)
   Genes: ERR2221401.contigs.RAST.CDS.2236